MapMan bin: DNA damage response > DNA damage sensing and signalling > DNA damage checkpoint activation > ATR-ATRIP DNA damage sensor complex > kinase component ATR
Species: Panicum hallii
Database: MapMan bin assignment (PLAZA 5.0)
Identifier: 14.1.3.1.1
Parent bin: DNA damage response > DNA damage sensing and signalling > DNA damage checkpoint activation > ATR-ATRIP DNA damage sensor complex

Genes assigned to this bin (1):
- Pahal.4G010200
